Protein modification > glycosylation > O-linked glycosylation > serine/threonine O-linked glycosylation
Marchantia polymorpha, MapMan bin assignment (MapMan store resource 538)

Identifier: 18.1.2.2
Parent bin: Protein modification > glycosylation > O-linked glycosylation
Child terms with annotated genes: Protein modification > glycosylation > O-linked glycosylation > serine/threonine O-linked glycosylation > O-fucosyltransferase (SPY) (1); Protein modification > glycosylation > O-linked glycosylation > serine/threonine O-linked glycosylation > N-acetylglucosamine transferase (SEC) (1); Protein modification > glycosylation > O-linked glycosylation > serine/threonine O-linked glycosylation > serine alpha-1,3-galactosyltransferase (SGT1) (1)

Protein modification > glycosylation > O-linked glycosylation > serine/threonine O-linked glycosylation > O-fucosyltransferase (SPY) (1):
- mapoly0020s0107

Protein modification > glycosylation > O-linked glycosylation > serine/threonine O-linked glycosylation > N-acetylglucosamine transferase (SEC) (1):
- mapoly0034s0037

Protein modification > glycosylation > O-linked glycosylation > serine/threonine O-linked glycosylation > serine alpha-1,3-galactosyltransferase (SGT1) (1):
mapoly0014s0026
